Organism: Malus domestica
Source: MapMan bin assignment (PLAZA 5.0)

Genes assigned to this bin (3):
- MD02G1003300
- MD15G1146500
- MD15G1146700

MapMan bin: Phytohormone action > salicylic acid > conjugation and degradation > UDP-dependent glycosyl transferase
Identifier: 11.8.3.3
Parent bin: Phytohormone action > salicylic acid > conjugation and degradation
